A KEGG organism pathway
Organism: Bradyrhizobium guangzhouense (Prokaryotes > Bacteria > Alphaproteobacteria > Bradyrhizobium)
Derived from the reference map by orthology, which does not show that the pathway is active here.
Only part of this genome's gene assignments is listed here.

Reaction sequence 1:
1) Propanoyl-CoA => (S)-Methylmalonyl-CoA. ATP + Propanoyl-CoA + HCO3- <=> ADP + Orthophosphate + (S)-Methylmalonyl-CoA (R01859, EC 6.4.1.3). Catalysed by propionyl-CoA carboxylase alpha subunit: XH91_15155; propionyl-CoA carboxylase beta subunit: XH91_14765.
2) (S)-Methylmalonyl-CoA <=> (R)-Methylmalonyl-CoA. (R)-Methylmalonyl-CoA <=> (S)-Methylmalonyl-CoA (R02765, EC 5.1.99.1). Catalysed by methylmalonyl-CoA/ethylmalonyl-CoA epimerase: mce (XH91_16425).
3) (R)-Methylmalonyl-CoA <=> Succinyl-CoA (R00833, EC 5.4.99.2). Catalysed by methylmalonyl-CoA mutase: XH91_23890, XH91_23900.

Reaction sequence 2 (genes listed for only part of it):
1) L-Leucine <=> 4-Methyl-2-oxopentanoate. L-Leucine + 2-Oxoglutarate <=> 4-Methyl-2-oxopentanoate + L-Glutamate (R01090, EC 2.6.1.42). Catalysed by branched-chain amino acid aminotransferase: XH91_03665, XH91_30010.
2) 4-Methyl-2-oxopentanoate + Enzyme N6-(lipoyl)lysine => [Dihydrolipoyllysine-residue (2-methylpropanoyl)transferase] S-(3-methylbutanoyl)dihydrolipoyllysine. Reaction R07601 then R07602.
3) [Dihydrolipoyllysine-residue (2-methylpropanoyl)transferase] S-(3-methylbutanoyl)dihydrolipoyllysine => 3-Methylbutanoyl-CoA + Enzyme N6-(dihydrolipoyl)lysine. Reaction R04097.
4) Enzyme N6-(dihydrolipoyl)lysine => Enzyme N6-(lipoyl)lysine. Enzyme N6-(dihydrolipoyl)lysine + NAD+ <=> Enzyme N6-(lipoyl)lysine + NADH + H+ (R07618, EC 1.8.1.4). Catalysed by dihydrolipoyl dehydrogenase: XH91_02350, lpdA (XH91_16950).
5) From the product of step 3: 3-Methylbutanoyl-CoA => 3-Methylcrotonyl-CoA. 3-Methylbutanoyl-CoA + FAD <=> 3-Methylcrotonyl-CoA + FADH2 (R04095, EC 1.3.8.4, 1.3.8.7). Catalysed by acyl-CoA dehydrogenase: XH91_04130, XH91_04195, XH91_07590, XH91_08175, XH91_14280, XH91_22245, XH91_24445, XH91_24485, XH91_28920, XH91_29065, XH91_33485, XH91_33615; isovaleryl-CoA dehydrogenase: XH91_18770.
6) 3-Methylcrotonyl-CoA => 3-Methylglutaconyl-CoA. ATP + 3-Methylcrotonyl-CoA + HCO3- <=> ADP + Orthophosphate + 3-Methylglutaconyl-CoA (R04138, EC 6.4.1.4). Catalysed by 3-methylcrotonyl-CoA carboxylase alpha subunit: XH91_18760; 3-methylcrotonyl-CoA carboxylase beta subunit: XH91_18765.
7) 3-Methylglutaconyl-CoA <=> (S)-3-Hydroxy-3-methylglutaryl-CoA. (S)-3-Hydroxy-3-methylglutaryl-CoA <=> 3-Methylglutaconyl-CoA + H2O (R02085, EC 4.2.1.18). Catalysed by methylglutaconyl-CoA hydratase: XH91_04210.
8) (S)-3-Hydroxy-3-methylglutaryl-CoA => Acetoacetate. (S)-3-Hydroxy-3-methylglutaryl-CoA <=> Acetyl-CoA + Acetoacetate (R01360, EC 4.1.3.4). Catalysed by hydroxymethylglutaryl-CoA lyase: XH91_00775, XH91_18755, XH91_36755.

Further reactions:
* (S)-2-Methylbutanoyl-CoA => 2-Methylbut-2-enoyl-CoA. (S)-2-Methylbutanoyl-CoA + Acceptor <=> 2-Methylbut-2-enoyl-CoA + Reduced acceptor (R03172, EC 1.3.8.7). Catalysed by acyl-CoA dehydrogenase: XH91_04130, XH91_04195, XH91_07590, XH91_08175, XH91_14280, XH91_22245, XH91_24445, XH91_24485, XH91_28920, XH91_29065, XH91_33485, XH91_33615.
* 2-Methylbut-2-enoyl-CoA => (2S,3S)-3-Hydroxy-2-methylbutanoyl-CoA. (2S,3S)-3-Hydroxy-2-methylbutanoyl-CoA <=> 2-Methylbut-2-enoyl-CoA + H2O (R04204, EC 4.2.1.17). Catalysed by enoyl-CoA hydratase: XH91_23975; 3-hydroxyacyl-CoA dehydrogenase / enoyl-CoA hydratase / 3-hydroxybutyryl-CoA epimerase: XH91_26950, XH91_32500.
* (2S,3S)-3-Hydroxy-2-methylbutanoyl-CoA <=> 2-Methylacetoacetyl-CoA. (2S,3S)-3-Hydroxy-2-methylbutanoyl-CoA + NAD+ <=> 2-Methylacetoacetyl-CoA + NADH + H+ (R04203, EC 1.1.1.35). Catalysed by 3-hydroxyacyl-CoA dehydrogenase / enoyl-CoA hydratase / 3-hydroxybutyryl-CoA epimerase: XH91_26950, XH91_32500.
* 2-Methylacetoacetyl-CoA => Propanoyl-CoA + Acetyl-CoA. Propanoyl-CoA + Acetyl-CoA <=> CoA + 2-Methylacetoacetyl-CoA (R00927, EC 2.3.1.16). Catalysed by acetyl-CoA acyltransferase: XH91_05860, XH91_29645, XH91_31235.
* Acetyl-CoA <=> Acetoacetyl-CoA. 2 Acetyl-CoA <=> CoA + Acetoacetyl-CoA (R00238, EC 2.3.1.16, 2.3.1.9). Catalysed by acetyl-CoA C-acetyltransferase: XH91_03680, XH91_05860, XH91_10610, XH91_14840, XH91_20865, XH91_20940, XH91_24510, XH91_26955, XH91_29645, XH91_31235, XH91_32505.
* 2-Methylpropanoyl-CoA => 2-Methylprop-2-enoyl-CoA. 2-Methylpropanoyl-CoA + Acceptor <=> 2-Methylprop-2-enoyl-CoA + Reduced acceptor (R02661, EC 1.3.8.7). Catalysed by acyl-CoA dehydrogenase: XH91_04130, XH91_04195, XH91_07590, XH91_08175, XH91_14280, XH91_22245, XH91_24445, XH91_24485, XH91_28920, XH91_29065, XH91_33485, XH91_33615.
* 2-Methylprop-2-enoyl-CoA => (S)-3-Hydroxyisobutyryl-CoA. 2-Methylprop-2-enoyl-CoA + H2O <=> (S)-3-Hydroxyisobutyryl-CoA (R04224, EC 4.2.1.17). Catalysed by enoyl-CoA hydratase: XH91_23975; 3-hydroxyacyl-CoA dehydrogenase / enoyl-CoA hydratase / 3-hydroxybutyryl-CoA epimerase: XH91_26950, XH91_32500.
* (S)-3-Hydroxyisobutyrate <=> (S)-Methylmalonate semialdehyde. (S)-3-Hydroxyisobutyrate + NAD+ <=> (S)-Methylmalonate semialdehyde + NADH + H+ (R05066, EC 1.1.1.31). Catalysed by 3-hydroxyisobutyrate dehydrogenase: mmsB (XH91_20820), XH91_34965, XH91_35120.
* (S)-Methylmalonate semialdehyde => Methylmalonate. (S)-Methylmalonate semialdehyde + NAD+ + H2O <=> Methylmalonate + NADH + H+ (R03869, EC 1.2.1.3). Catalysed by aldehyde dehydrogenase (NAD+): XH91_10270, XH91_25040, XH91_30715.
* Methylmalonate => (R)-Methylmalonyl-CoA. Methylmalonate + CoA + ATP <=> (R)-Methylmalonyl-CoA + AMP + Diphosphate (R03383, EC 6.2.1.-). Catalysed by malonyl-CoA/methylmalonyl-CoA synthetase: XH91_02010.
* 3-Methylcrotonyl-CoA <=> 3-Hydroxyisovaleryl-CoA. 3-Hydroxyisovaleryl-CoA <=> 3-Methylcrotonyl-CoA + H2O (R04137, EC 4.2.1.17). Catalysed by enoyl-CoA hydratase: XH91_23975; 3-hydroxyacyl-CoA dehydrogenase / enoyl-CoA hydratase / 3-hydroxybutyryl-CoA epimerase: XH91_26950, XH91_32500.
* Acetoacetate <=> Acetoacetyl-CoA. Succinyl-CoA + Acetoacetate <=> Succinate + Acetoacetyl-CoA (R00410, EC 2.8.3.5). Catalysed by 3-oxoacid CoA-transferase subunit A: XH91_07110; 3-oxoacid CoA-transferase subunit B: XH91_07115.
* Acetoacetate => Acetoacetyl-CoA. ATP + Acetoacetate + CoA <=> AMP + Diphosphate + Acetoacetyl-CoA (R01357, EC 6.2.1.16). Catalysed by acetoacetyl-CoA synthetase: XH91_17465.
* L-Valine <=> 3-Methyl-2-oxobutanoic acid. L-Valine + 2-Oxoglutarate <=> 3-Methyl-2-oxobutanoic acid + L-Glutamate (R01214, EC 2.6.1.42). Catalysed by branched-chain amino acid aminotransferase: XH91_03665, XH91_30010.
* 2-Methyl-3-oxopropanoate => Propanoyl-CoA. 2-Methyl-3-oxopropanoate + CoA + NAD+ <=> Propanoyl-CoA + CO2 + NADH + H+ (R00922, EC 1.2.1.27). Catalysed by malonate-semialdehyde dehydrogenase (acetylating) / methylmalonate-semialdehyde dehydrogenase: mmsA (XH91_20835).
* L-Isoleucine <=> (S)-3-Methyl-2-oxopentanoic acid. L-Isoleucine + 2-Oxoglutarate <=> (S)-3-Methyl-2-oxopentanoic acid + L-Glutamate (R02199, EC 2.6.1.42). Catalysed by branched-chain amino acid aminotransferase: XH91_03665, XH91_30010.
* L-3-Aminoisobutanoate <=> (S)-Methylmalonate semialdehyde. L-Alanine + (S)-Methylmalonate semialdehyde <=> Pyruvate + L-3-Aminoisobutanoate (R04187, EC 2.6.1.18). Catalysed by beta-alanine--pyruvate transaminase: XH91_28555.

Name of this pathway: Valine, leucine and isoleucine degradation - Bradyrhizobium guangzhouense
KEGG pathway bgz00280
Class: Metabolism > Amino acid metabolism

Modules complete in this genome:
* Propanoyl-CoA metabolism, propanoyl-CoA => succinyl-CoA (M00741)
